L-lysine biosynthesis via DAP pathway in Hydrogenovibrio thermophilus

Class: Amino-acid biosynthesis. Proteins placed by automatic annotation (unreviewed entries).

Sub-pathway: (S)-tetrahydrodipicolinate from L-aspartate
Step 1 of 4: aspartate kinase (EC 2.7.2.4). Genes: EPV75_08520 (A0A410H488)
  L-aspartate + ATP = 4-phospho-L-aspartate + ADP [RHEA:23776]
Step 2 of 4: aspartate-semialdehyde dehydrogenase (EC 1.2.1.11). Genes: asd (EPV75_04555, A0A410H259)
  L-aspartate 4-semialdehyde + phosphate + NADP(+) = 4-phospho-L-aspartate + NADPH + H(+) [RHEA:24284]
Step 3 of 4: 4-hydroxy-tetrahydrodipicolinate synthase (EC 4.3.3.7). Genes: dapA (EPV75_08375, A0A410H431)
  L-aspartate 4-semialdehyde + pyruvate = (2S,4S)-4-hydroxy-2,3,4,5-tetrahydrodipicolinate + H2O + H(+) [RHEA:34171]
Step 4 of 4: 4-hydroxy-tetrahydrodipicolinate reductase (EC 1.17.1.8). Genes: dapB (EPV75_04890, A0A410H680)
  (S)-2,3,4,5-tetrahydrodipicolinate + NADP(+) + H2O = (2S,4S)-4-hydroxy-2,3,4,5-tetrahydrodipicolinate + NADPH + H(+) [RHEA:35331]
  (S)-2,3,4,5-tetrahydrodipicolinate + NAD(+) + H2O = (2S,4S)-4-hydroxy-2,3,4,5-tetrahydrodipicolinate + NADH + H(+) [RHEA:35323]

Sub-pathway: LL-2,6-diaminopimelate from (S)-tetrahydrodipicolinate (succinylase route)
Step 1 of 3: 2,3,4,5-tetrahydropyridine-2,6-dicarboxylate N-succinyltransferase (EC 2.3.1.117). Genes: dapD (EPV75_07100, A0A410H3D8)
  (S)-2,3,4,5-tetrahydrodipicolinate + succinyl-CoA + H2O = (S)-2-succinylamino-6-oxoheptanedioate + CoA [RHEA:17325]
Step 3 of 3: succinyl-diaminopimelate desuccinylase (EC 3.5.1.18). Genes: dapE (EPV75_07110, A0A410H3H0)
  N-succinyl-(2S,6S)-2,6-diaminopimelate + H2O = (2S,6S)-2,6-diaminopimelate + succinate [RHEA:22608]

Sub-pathway: DL-2,6-diaminopimelate from LL-2,6-diaminopimelate
Step 1 of 1: diaminopimelate epimerase (EC 5.1.1.7). Genes: dapF (EPV75_02655, A0A451G567)
  (2S,6S)-2,6-diaminopimelate = meso-2,6-diaminopimelate [RHEA:15393]

Sub-pathway: L-lysine from DL-2,6-diaminopimelate
Step 1 of 1: diaminopimelate decarboxylase (EC 4.1.1.20). Genes: lysA (EPV75_10190, A0A410H5D6)
  meso-2,6-diaminopimelate + H(+) = L-lysine + CO2 [RHEA:15101]
